Organism: Oryza sativa ssp. japonica
Source: MapMan bin assignment (PLAZA 5.0)

Genes assigned to this bin (3):
- LOC107275952 (carotenoid 9,10(9',10')-cleavage dioxygenase 1)
- LOC9266922 (carotenoid 9,10(9',10')-cleavage dioxygenase 1)
- LOC4346709 (carotenoid 9,10(9',10')-cleavage dioxygenase)

MapMan bin: Secondary metabolism > terpenoids > carotenoid biosynthesis > apocarotenoids > zaxinone synthase (ZAS)
Identifier: 9.1.6.3.3
Parent bin: Secondary metabolism > terpenoids > carotenoid biosynthesis > apocarotenoids
